Organism: Aegotheles bennettii. Proteins placed by automatic annotation (unreviewed entries).

Other members. Genes: Pts (AEGBEN_R10585, A0A7K6UAQ3)

Pathway: tetrahydrobiopterin biosynthesis (cofactor biosynthesis) in Aegotheles bennettii.
